# RNA processing > pre-mRNA splicing > spliceosome-associated non-snRNP MOS4-associated complex (MAC) > core components > component MOS4

Organism: Coffea canephora
Source: MapMan bin assignment (PLAZA 5.0)

Genes assigned to this bin (1):
- Cc04_g06640

Identifier: 16.2.5.1.1
Parent bin: RNA processing > pre-mRNA splicing > spliceosome-associated non-snRNP MOS4-associated complex (MAC) > core components
